Organism: Flavobacterium amnicola. Proteins placed by automatic annotation (unreviewed entries).

Other members. Genes: EQG63_06455 (A0A4Q1K3V6)

Pathway: alginate biosynthesis (glycan biosynthesis) in Flavobacterium amnicola.
